Adenosylcobalamin biosynthesis in Devosia marina

Class: Cofactor biosynthesis. Proteins placed by automatic annotation (unreviewed entries).

Sub-pathway: cob(II)yrinate a,c-diamide from precorrin-2 (aerobic route)
Step 9 of 10: hydrogenobyrinic acid a,c-diamide synthase (glutamine-hydrolyzing) (EC 6.3.5.9). Genes: cobB (GO014_15720, A0A7X3FTN1)
  hydrogenobyrinate + 2 L-glutamine + 2 ATP + 2 H2O = hydrogenobyrinate a,c-diamide + 2 L-glutamate + 2 ADP + 2 phosphate + 2 H(+) [RHEA:12544]

Sub-pathway: adenosylcobalamin from cob(II)yrinate a,c-diamide
Step 2 of 7: corrinoid adenosyltransferase (EC 2.5.1.17). Genes: GO014_10350 (A0A7X3FSF6), cobO (GO014_15690, A0A7X3FTQ2)
  2 cob(II)yrinate a,c diamide + reduced [electron-transfer flavoprotein] + 2 ATP = 2 adenosylcob(III)yrinate a,c-diamide + 2 triphosphate + oxidized [electron-transfer flavoprotein] + 3 H(+) [RHEA:11528]
  2 cob(II)alamin + reduced [electron-transfer flavoprotein] + 2 ATP = 2 adenosylcob(III)alamin + 2 triphosphate + oxidized [electron-transfer flavoprotein] + 3 H(+) [RHEA:28671]
Step 5 of 7: adenosylcobinamide-phosphate guanylyltransferase (EC 2.7.7.62); adenosylcobinamide kinase (EC 2.7.1.156). Genes: cobU (GO014_15735, A0A7X3K5B7)
  adenosylcob(III)inamide phosphate + GTP + H(+) = adenosylcob(III)inamide-GDP + diphosphate [RHEA:22712]
  adenosylcob(III)inamide + GTP = adenosylcob(III)inamide phosphate + GDP + H(+) [RHEA:15765]
  adenosylcob(III)inamide + ATP = adenosylcob(III)inamide phosphate + ADP + H(+) [RHEA:15769]
Step 7 of 7: adenosylcobinamide-GDP ribazoletransferase (EC 2.7.8.26). Genes: cobS (GO014_01205, A0A7X3FN68)
  alpha-ribazole + adenosylcob(III)inamide-GDP = adenosylcob(III)alamin + GMP + H(+) [RHEA:16049]
  alpha-ribazole 5'-phosphate + adenosylcob(III)inamide-GDP = adenosylcob(III)alamin 5'-phosphate + GMP + H(+) [RHEA:23560]

Not placed at a step:
Other members. Genes: GO014_00565 (A0A7X3FMZ0), cbiE (GO014_00555, A0A7X3FN84), GO014_00560 (A0A7X3FNQ8), cobM (GO014_00550, A0A7X3FPG2), cobD (GO014_15730, A0A7X3FTG0), GO014_15710 (A0A7X3FTI8), cobQ (GO014_15725, A0A7X3FUH2), GO014_00570 (A0A7X3K2D6)
